Glycerol degradation via glycerol kinase pathway in Luteibacter rhizovicinus DSM 16549

Class: Polyol metabolism. Proteins placed by automatic annotation (unreviewed entries).

Sub-pathway: sn-glycerol 3-phosphate from glycerol
Step 1 of 1: glycerol kinase (EC 2.7.1.30). Genes: glpK (BJI69_10125, A0A0G9HGR7)
  glycerol + ATP = sn-glycerol 3-phosphate + ADP + H(+) [RHEA:21644]
